Beta-alanine biosynthesis III

Organism: Chenopodium quinoa
Source: Plant Reactome R-CQI-1119297; GO: beta-alanine biosynthetic process (GO:0019483)

Inferred computationally, by protein orthology, from the curated rice pathway; names of forms and residue numbers follow that pathway's proteins.

Part of: Amino acid biosynthesis

Steps, following the curated links (steps without a link are placed after those that make their inputs):

Step 1. Conversion of uracil to dihydrouracil
Inputs: NADPH + Ura
Outputs: 5,6-Dihydrouracil + NADP+
Takes place in: plastid stroma
Enzyme or catalyst: LOC110706070, dihydropyrimidine dehydrogenase (NADP+) activity (EC 1.3.1.2)
Where:
  Ura = uracil

Step 2. Conversion of dihydrouracil to ureidopropionate
Inputs: H2O + 5,6-Dihydrouracil
Outputs: UPROP
Takes place in: cytosol
Enzyme or catalyst: Homologues of dihydropyrimidinase, dihydropyrimidinase activity (EC 3.5.2.2)
Where:
  UPROP = N-carbamoyl-beta-alaninate
  Homologues of dihydropyrimidinase = any of LOC110700985, LOC110736310
Next: step 3

Step 3. Formation of Beta-alanine from ureidopropionate
Inputs: H2O + UPROP
Outputs: NH3 + CO2 + b-Ala
Takes place in: cytosol
Enzyme or catalyst: Homologues of Beta-ureidopropionase, beta-ureidopropionase activity (EC 3.5.1.6)
Where:
  b-Ala = beta-alanine zwitterion
  Homologues of Beta-ureidopropionase = any of LOC110737986, LOC110740078
Leads on, in another pathway, to: Beta-alanine betaine biosynthesis

Participating genes (5): LOC110700985, LOC110706070, LOC110736310, LOC110737986, LOC110740078